Galactose metabolism in Escherichia coli O127:H6 str. E2348/69

Class: Carbohydrate metabolism. Proteins placed by automatic annotation (unreviewed entries).

Member: UDP-glucose--hexose-1-phosphate uridylyltransferase (EC 2.7.7.12). Genes: galT (E2348C_0635, B7ULN1)
  alpha-D-galactose 1-phosphate + UDP-alpha-D-glucose = alpha-D-glucose 1-phosphate + UDP-alpha-D-galactose [RHEA:13989]
Member: UDP-glucose 4-epimerase (EC 5.1.3.2). Genes: E2348C_0636 (B7ULN2), galE (E2348C_2182, B7UT78)
  UDP-alpha-D-glucose = UDP-alpha-D-galactose [RHEA:22168]
